# Salivary secretion - Trichechus manatus latirostris (Florida manatee)
KEGG pathway tmu04970
Organism: Trichechus manatus latirostris (Florida manatee) (Eukaryotes > Animals > Mammals > other Eutheria)
Projected from a reference pathway through KEGG orthologs, so not all of it need apply to this organism.
Class: Organismal Systems > Digestive system

Saliva has manifold functions in maintaining the integrity of the oral tissues, in protecting teeth from caries, in the tasting and ingestion of food, in speech and in the tolerance of tenures, for example. Salivary secretion occurs in response to stimulation by neurotransmitters released from autonomic nerve endings. There are two secretory pathways: protein exocytosis and fluid secretion. Sympathetic stimulation leads to the activation of adenylate cyclase and accumulation of intracellular cAMP. The elevation of cAMP causes the secretion of proteins such as amylase and mucin. In contrast, parasympathetic stimulation activates phospholipase C and causes the elevation of intracellular Ca2+, which leads to fluid secretion; that is, water and ion transport. Ca2+ also induces amylase secretion, but the amount is smaller than that induced by cAMP.

[Interactions and regulation (reference wiring, genes placed by orthology)]
- L-Noradrenaline activates ADRB1/ADRB2/ADRB3 and ADRA1A/ADRA1B/ADRA1D.
- ADRB1/ADRB2/ADRB3 activates GNAS/101348142 [GNAS].
- GNAS/101348142 [GNAS] activates ADCY1 group (ADCY1, ADCY2, ADCY3, ADCY4, ADCY5, ADCY6, ADCY7, ADCY8, ADCY9).
- ADCY1 group activates 3',5'-Cyclic AMP.
- 3',5'-Cyclic AMP activates PRKACB/PRKACA.
- PRKACB/PRKACA acts indirectly on VAMP2.
- ADRA1A/ADRA1B/ADRA1D activates 101347192 [GNAQ].
- 101347192 [GNAQ] activates PLCB1 group (PLCB1, PLCB2, PLCB3, PLCB4).
- PLCB1 group activates Diacylglycerol and D-myo-Inositol 1,4,5-trisphosphate.
- Diacylglycerol activates PRKCA/PRKCB/PRKCG.
- D-myo-Inositol 1,4,5-trisphosphate activates ITPR1/ITPR2/ITPR3.
- Acetylcholine activates CHRM3.
- CHRM3 activates 101347192 [GNAQ].
- Calcium cation activates CALM2 group (CALM2, CALML6, CALM3, CALM1, CALML4, 101358846 [CALM], 101359111 [CALM]).
- Calcium cation acts indirectly on KCNN4, KCNMA1, BEST2 and AQP5.
- CALM2 group activates NOS1.
- NOS1 activates Nitric oxide.
- Nitric oxide activates GUCY1A1 group (GUCY1A1, GUCY1A2, GUCY1B1, 101347250 [GUCY1B]).
- GUCY1A1 group activates 3',5'-Cyclic GMP.
- 3',5'-Cyclic GMP activates PRKG2.
- PRKG2 activates CD38/BST1.
- CD38/BST1 activates Cyclic ADP-ribose.
- Cyclic ADP-ribose activates RYR3.
- AQP5 changes state to AQP5.

[Genes]
- ADRB1 (101347074): beta-1 adrenergic receptor [K04141]
- ADRB2 (101343539): beta-2 adrenergic receptor [K04142]
- ADRB3 (101347777): beta-3 adrenergic receptor [K04143]
- GNAS (101361837): guanine nucleotide-binding protein G(s) subunit alpha [K04632]
- 101348142: guanine nucleotide-binding protein G(s) subunit alpha [K04632]
- ADCY1 (101354868): adenylate cyclase 1 [K08041; EC 4.6.1.1]
- ADCY2 (101360334): adenylate cyclase 2 [K08042; EC 4.6.1.1]
- ADCY3 (101349290): adenylate cyclase 3 [K08043; EC 4.6.1.1]
- ADCY4 (101350438): adenylate cyclase 4 [K08044; EC 4.6.1.1]
- ADCY5 (101346041): adenylate cyclase 5 [K08045; EC 4.6.1.1]
- ADCY6 (101349243): adenylate cyclase 6 [K08046; EC 4.6.1.1]
- ADCY7 (101341715): adenylate cyclase 7 [K08047; EC 4.6.1.1]
- ADCY8 (101350704): adenylate cyclase 8 [K08048; EC 4.6.1.1]
- ADCY9 (101344705): adenylate cyclase 9 [K08049; EC 4.6.1.1]
- PRKACB (101342638): cAMP-dependent protein kinase catalytic subunit beta isoform X1 [K04345; EC 2.7.11.11]
- PRKACA (101348995): cAMP-dependent protein kinase catalytic subunit alpha [K04345; EC 2.7.11.11]
- VAMP2 (101347499): vesicle-associated membrane protein 2 isoform X2 [K13504]
- ADRA1A (101353836): alpha-1A adrenergic receptor isoform X1 [K04135]
- ADRA1B (101344094): alpha-1B adrenergic receptor [K04136]
- ADRA1D (101359042): alpha-1D adrenergic receptor [K04137]
- CHRM3 (101349109): muscarinic acetylcholine receptor M3 [K04131]
- 101347192: guanine nucleotide-binding protein G(q) subunit alpha [K04634]
- PLCB1 (101352296): 1-phosphatidylinositol 4,5-bisphosphate phosphodiesterase beta-1 isoform X1 [K05858; EC 3.1.4.11]
- PLCB2 (101349967): 1-phosphatidylinositol 4,5-bisphosphate phosphodiesterase beta-2 isoform X1 [K05858; EC 3.1.4.11]
- PLCB3 (101344242): 1-phosphatidylinositol 4,5-bisphosphate phosphodiesterase beta-3 [K05858; EC 3.1.4.11]
- PLCB4 (101361375): 1-phosphatidylinositol 4,5-bisphosphate phosphodiesterase beta-4 [K05858; EC 3.1.4.11]
- PRKCA (101348250): protein kinase C alpha type isoform X2 [K02677; EC 2.7.11.13]
- PRKCB (101356454): classical protein kinase C beta type [K19662; EC 2.7.11.13]
- PRKCG (101351254): classical protein kinase C gamma type [K19663; EC 2.7.11.13]
- ITPR1 (101346534): inositol 1,4,5-trisphosphate receptor type 1 [K04958]
- ITPR2 (101356404): inositol 1,4,5-trisphosphate receptor type 2 [K04959]
- ITPR3 (101354392): inositol 1,4,5-trisphosphate receptor type 3 [K04960]
- RYR3 (101347686): ryanodine receptor 3 [K04963]
- CALM2 (101347126): calmodulin-2 isoform X2 [K02183]
- CALML6 (101361121): LOW QUALITY PROTEIN: calmodulin-like protein 6 [K02183]
- 101358846: LOW QUALITY PROTEIN: calmodulin-like protein 3 [K02183]
- CALM3 (101346240): calmodulin-3 [K02183]
- CALM1 (101358487): calmodulin [K02183]
- CALML4 (101346473): calmodulin-like protein 4 [K02183]
- 101359111: calmodulin-like [K02183]
- NOS1 (101342004): nitric oxide synthase, brain [K13240; EC 1.14.13.39]
- GUCY1A1 (101357819): guanylate cyclase soluble subunit alpha-3 isoform X1 [K12318; EC 4.6.1.2]
- GUCY1A2 (101360343): guanylate cyclase soluble subunit alpha-2 [K12318; EC 4.6.1.2]
- 101347250: guanylate cyclase soluble subunit beta-2-like [K12319; EC 4.6.1.2]
- GUCY1B1 (101344143): guanylate cyclase soluble subunit beta-1 [K12319; EC 4.6.1.2]
- PRKG2 (101346076): cGMP-dependent protein kinase 2 isoform X1 [K19477; EC 2.7.11.12]
- CD38 (101346368): ADP-ribosyl cyclase/cyclic ADP-ribose hydrolase 1 [K01242; EC 3.2.2.6, 2.4.99.20]
- BST1 (101346112): ADP-ribosyl cyclase/cyclic ADP-ribose hydrolase 2 [K18152; EC 3.2.2.6, 2.4.99.20]
- BEST2 (101356937): bestrophin-2 [K13879]
- AQP5 (101356170): aquaporin-5 [K09867]
- 101361490: LOW QUALITY PROTEIN: sodium/potassium-transporting ATPase subunit alpha-4 [K01539; EC 7.2.2.13]
- 101355408: sodium/potassium-transporting ATPase subunit alpha-2 [K01539; EC 7.2.2.13]
- ATP1A3 (101345071): sodium/potassium-transporting ATPase subunit alpha-3 [K01539; EC 7.2.2.13]
- ATP1A1 (101361788): sodium/potassium-transporting ATPase subunit alpha-1 [K01539; EC 7.2.2.13]
- ATP1B3 (101343204): sodium/potassium-transporting ATPase subunit beta-3 [K01540]
- ATP1B4 (101343098): protein ATP1B4 isoform X3 [K01540]
- ATP1B1 (101358687): sodium/potassium-transporting ATPase subunit beta-1 isoform X1 [K01540]
- ATP1B2 (101352110): sodium/potassium-transporting ATPase subunit beta-2 [K01540]
- FXYD2 (111822243): sodium/potassium-transporting ATPase subunit gamma [K01538]
- ATP2B2 (101353522): plasma membrane calcium-transporting ATPase 2 isoform X1 [K05850; EC 7.2.2.10]
- ATP2B4 (101356210): plasma membrane calcium-transporting ATPase 4 [K05850; EC 7.2.2.10]
- ATP2B3 (101359950): plasma membrane calcium-transporting ATPase 3 isoform X1 [K05850; EC 7.2.2.10]
- ATP2B1 (101345311): plasma membrane calcium-transporting ATPase 1 isoform X1 [K05850; EC 7.2.2.10]
- SLC12A2 (101342027): solute carrier family 12 member 2 isoform X1 [K10951]
- KCNN4 (101351974): intermediate conductance calcium-activated potassium channel protein 4 [K04945]
- KCNMA1 (101341595): calcium-activated potassium channel subunit alpha-1 isoform X1 [K04936]
- SLC4A2 (101358128): anion exchange protein 2 [K13855]
- SLC9A1 (101342248): sodium/hydrogen exchanger 1 [K05742]
- 101341502: transient receptor potential cation channel subfamily V member 6 [K04975]
- MUC5B (105756916): mucin-5B [K13908]
- MUC5AC (101354637): LOW QUALITY PROTEIN: mucin-5AC [K13908]
- 101347703: alpha-amylase 2B [K01176; EC 3.2.1.1]
- 101347950: alpha-amylase 2B-like [K01176; EC 3.2.1.1]
- DMBT1 (101352619): LOW QUALITY PROTEIN: deleted in malignant brain tumors 1 protein [K13912]
- 105756010: deleted in malignant brain tumors 1 protein-like [K13912]
- 101351675: LOW QUALITY PROTEIN: cystatin-C [K13899]
- LYZ (101350160): lysozyme C [K13915; EC 3.2.1.17]
- 111822776: LOW QUALITY PROTEIN: lysozyme C, milk isozyme-like [K13915; EC 3.2.1.17]
- LPO (101340636): lactoperoxidase isoform X1 [K12550; EC 1.11.1.7]
- 101341367: cathelicidin antimicrobial peptide isoform X1 [K13916]
- 111819544: cathelicidin-related peptide Pt_CRAMP2-like [K13916]

[Compounds on the reference map, across all species]
H2O; CO2; Calcium cation; H+; Diacylglycerol; Potassium cation; HCO3-; Nitric oxide; L-Noradrenaline; 3',5'-Cyclic AMP; Cl-; 3',5'-Cyclic GMP; D-myo-Inositol 1,4,5-trisphosphate; Sodium cation; Carbonic acid; Acetylcholine; Cyclic ADP-ribose

[Related pathways]
- Calcium signaling pathway; Tight junction; Carbohydrate digestion and absorption
